# Cell cycle organisation > cytokinesis > cell-plate formation > SNARE cell-plate vesicle fusion complex > Qc-SNARE component SYP71

Organism: Magnolia biondii
Source: MapMan bin assignment (PLAZA 5.0)

Genes assigned to this bin (3):
- MBI18_g32051_MAGBIO
- MBI18_g32048_MAGBIO
- MBI18_g32050_MAGBIO

Identifier: 13.4.2.3.3
Parent bin: Cell cycle organisation > cytokinesis > cell-plate formation > SNARE cell-plate vesicle fusion complex
